Starch and sucrose metabolism - Salicibibacter cibi
KEGG pathway scib00500
Organism: Salicibibacter cibi (Prokaryotes > Bacteria > Bacilli > Salicibibacter)
Derived from the reference map by orthology, which does not show that the pathway is active here.
Class: Metabolism > Carbohydrate metabolism

[Reactions]
* D-Glucose 1-phosphate => UDP-glucose. UTP + D-Glucose 1-phosphate <=> Diphosphate + UDP-glucose (R00289, EC 2.7.7.9). Catalysed by UTP--glucose-1-phosphate uridylyltransferase: galU (HUG20_17845).
* D-Glucose 1-phosphate <=> D-Glucose 6-phosphate (R08639, EC 5.4.2.2). Catalysed by phosphoglucomutase: HUG20_06110.
* D-Glucose => D-Glucose 6-phosphate. ATP + D-Glucose <=> ADP + D-Glucose 6-phosphate (R00299, EC 2.7.1.2). Catalysed by glucokinase: HUG20_15530.
* D-Glucose 6-phosphate <=> D-Fructose 6-phosphate (R00771, EC 5.3.1.9). Catalysed by glucose-6-phosphate isomerase: HUG20_16065.
* alpha,alpha'-Trehalose 6-phosphate => D-Glucose + D-Glucose 6-phosphate. H2O + alpha,alpha'-Trehalose 6-phosphate <=> D-Glucose + D-Glucose 6-phosphate (R00837, EC 3.2.1.93). Catalysed by trehalose-6-phosphate hydrolase: treC (HUG20_02010).
* alpha,alpha-Trehalose => alpha,alpha'-Trehalose 6-phosphate. alpha,alpha-Trehalose + Protein N(pi)-phospho-L-histidine <=> alpha,alpha'-Trehalose 6-phosphate + Protein histidine (R02780, EC 2.7.1.201). Catalysed by sugar PTS system EIIA component: HUG20_02020; trehalose PTS system EIIBC or EIIBCA component: treP (HUG20_02015).
* Cellobiose => 6-Phospho-beta-D-glucosyl-(1,4)-D-glucose. Protein N(pi)-phospho-L-histidine + Cellobiose <=> Protein histidine + 6-Phospho-beta-D-glucosyl-(1,4)-D-glucose (R11172, EC 2.7.1.205). Catalysed by cellobiose PTS system EIIA component: HUG20_00810, HUG20_11135; cellobiose PTS system EIIB component: HUG20_00800, HUG20_11145; cellobiose PTS system EIIC component: HUG20_00805, celB (HUG20_11140).
* 6-Phospho-beta-D-glucosyl-(1,4)-D-glucose => D-Glucose 6-phosphate + D-Glucose. 6-Phospho-beta-D-glucosyl-(1,4)-D-glucose + H2O <=> D-Glucose + D-Glucose 6-phosphate (R00839, EC 3.2.1.86). Catalysed by 6-phospho-beta-glucosidase: HUG20_11130.
* Maltose => Maltose 6'-phosphate. Protein N(pi)-phospho-L-histidine + Maltose <=> Protein histidine + Maltose 6'-phosphate (R04111, EC 2.7.1.208). Catalysed by sugar PTS system EIIA component: HUG20_02020.
* Sucrose => D-Glucose + D-Fructose. Sucrose + H2O <=> D-Fructose + D-Glucose (R00801, EC 3.2.1.26). Catalysed by beta-fructofuranosidase: HUG20_16950.
* D-Fructose => D-Fructose 6-phosphate. ATP + D-Fructose <=> ADP + D-Fructose 6-phosphate (R00760, EC 2.7.1.4). Catalysed by fructokinase: HUG20_16940.
* Sucrose => Sucrose 6-phosphate. Sucrose + Protein N(pi)-phospho-L-histidine <=> Sucrose 6-phosphate + Protein histidine (R00811, EC 2.7.1.211). Catalysed by sucrose PTS system EIIBCA or EIIBC component: HUG20_16945, HUG20_18635.
* Sucrose 6-phosphate => D-Fructose + D-Glucose 6-phosphate. Sucrose 6-phosphate + H2O <=> D-Fructose + D-Glucose 6-phosphate (R03921, EC 3.2.1.26). Catalysed by beta-fructofuranosidase: HUG20_16950.
